Organism: Calamus simplicifolius
Source: MapMan bin assignment (PLAZA 5.0)

Protein (3):
CALSI_Maker00000148, CALSI_Maker00003664, CALSI_Maker00040445

CCM maturation system (4):
CALSI_Maker00026527, CALSI_Maker00035394, CALSI_Maker00020085, CALSI_Maker00035026

MapMan bin: Cellular respiration > oxidative phosphorylation > cytochrome c
Identifier: 2.4.4
Parent bin: Cellular respiration > oxidative phosphorylation
Child terms with annotated genes: Cellular respiration > oxidative phosphorylation > cytochrome c > cytochrome c protein (3); Cellular respiration > oxidative phosphorylation > cytochrome c > CCM cytochrome c maturation system (system I) (4)
